One subsystem of 2497436.3 (emmamglass/ProbioticsAndWomensHealth), a genome-scale metabolic model of Enterobacter quasiroggenkampii: 4 reactions and 6 genes.
The model file names no subsystems; reactions are grouped by the subsystem or pathway that their identifiers have in BiGG, VMH, KEGG or MetaCyc, so a group may be only a fragment of its pathway.
Identifiers like lni:CWR52_19290 are KEGG genes, often of other species, which seem to stand in for this genome's matching genes.

- (2E)-5-Methylhexa-2,4-dienoyl-CoA + H2O ⇌ 3-Hydroxy-5-methylhex-4-enoyl-CoA in the cytosol. 3-hydroxy-5-methylhex-4-enoyl-CoA hydro-lyase (EC 4.2.1.-, 4.2.1.17), encoded by lni:CWR52_19290 or ern:BFV67_09850 or sei:SPC_4090 or lni:CWR52_13690.
- 3-Hydroxy-5-methylhex-4-enoyl-CoA + NAD ⇌ 5-Methyl-3-oxo-4-hexenoyl-CoA + NADH + H+ in the cytosol. 3-hydroxy-5-methylhex-4-enoyl-CoA:NAD+ oxidoreductase (EC 1.1.1.35), encoded by lni:CWR52_19290 or sei:SPC_4090 or lni:CWR52_13690.
- CoA + 5-Methyl-3-oxo-4-hexenoyl-CoA ⇌ Acetyl-CoA + Dimethylacryloyl-CoA in the cytosol. 3-methylcrotonyl-CoA:acetyl-CoA C-acyltransferase (EC 2.3.1.-, 2.3.1.16), encoded by ecln:ECNIH4_21675 or echg:FY206_17415.
- 7-Methyl-3-oxo-6-octenoyl-CoA + CoA ⇌ 5-Methylhex-4-enoyl-CoA + Acetyl-CoA in the cytosol. 7-methyl-3-oxo-6-octenoyl-CoA:acetyl-CoA C-acyltransferase (EC 2.3.1.-, 2.3.1.16), encoded by ecln:ECNIH4_21675 or echg:FY206_17415.

Subsystem: Geraniol degradation